Pathway: Nicotinate and nicotinamide metabolism - Burkholderia territorii
KEGG pathway btei00760
Organism: Burkholderia territorii (Prokaryotes > Bacteria > Betaproteobacteria > Burkholderia)
Genes are placed on KEGG's reference pathway by orthology. The organism may not use every step.
Class: Metabolism > Metabolism of cofactors and vitamins

## NAD biosynthesis, aspartate => quinolinate => NAD (module M00115, complete in this genome)
1) L-Aspartate => Iminoaspartate. L-Aspartate + Oxygen <=> Iminoaspartate + Hydrogen peroxide (R00481, EC 1.4.3.16). Catalysed by L-aspartate oxidase: WS51_22965. Alternatively: L-Aspartate + NAD+ <=> Iminoaspartate + NADH + H+ (R07410, EC 1.4.1.21). Catalysed by aspartate dehydrogenase: WS51_06760. Alternatively: L-Aspartate + NADP+ <=> Iminoaspartate + NADPH + H+ (R07407, EC 1.4.1.21). Catalysed by aspartate dehydrogenase: WS51_06760.
2) Iminoaspartate => Quinolinate. Quinolinate + 2 H2O + Orthophosphate <=> Iminoaspartate + Glycerone phosphate (R04292, EC 2.5.1.72). Catalysed by quinolinate synthase: WS51_22975.
3) Quinolinate => Nicotinate D-ribonucleotide. Nicotinate D-ribonucleotide + Diphosphate + CO2 <=> Quinolinate + 5-Phospho-alpha-D-ribose 1-diphosphate (R03348, EC 2.4.2.19). Catalysed by nicotinate-nucleotide pyrophosphorylase (carboxylating): WS51_22970.
4) Nicotinate D-ribonucleotide <=> Deamino-NAD+. ATP + Nicotinate D-ribonucleotide <=> Diphosphate + Deamino-NAD+ (R03005, EC 2.7.7.1, 2.7.7.18). Catalysed by nicotinate-nucleotide adenylyltransferase: WS51_21870; bifunctional NMN adenylyltransferase/nudix hydrolase: WS51_07775.
5) Deamino-NAD+ => NAD+. ATP + Deamino-NAD+ + Ammonia <=> AMP + Diphosphate + NAD+ (R00189, EC 6.3.1.5). Catalysed by NAD+ synthase: WS51_09325. Alternatively: ATP + Deamino-NAD+ + L-Glutamine + H2O <=> AMP + Diphosphate + NAD+ + L-Glutamate (R00257, EC 6.3.5.1). Catalysed by NAD+ synthase (glutamine-hydrolysing): WS51_22325.

## Further reactions
- Nicotinate => 6-Hydroxynicotinate. Nicotinate + H2O + 2 Ferricytochrome <=> 6-Hydroxynicotinate + 2 Ferrocytochrome + 2 H+ (R09473, EC 1.17.2.1). Catalysed by nicotinate dehydrogenase subunit A: WS51_30330; nicotinate dehydrogenase subunit B: WS51_30325.
- Succinate semialdehyde => Succinate. Succinate semialdehyde + NAD+ + H2O <=> Succinate + NADH + H+ (R00713, EC 1.2.1.16). Catalysed by succinate-semialdehyde dehydrogenase / glutarate-semialdehyde dehydrogenase: gabD (WS51_00900), WS51_05260, gabD (WS51_09725), gabD (WS51_28775).
- Succinate semialdehyde => Succinate. Succinate semialdehyde + NADP+ + H2O <=> Succinate + NADPH + H+ (R00714, EC 1.2.1.16, 1.2.1.79). Catalysed by succinate-semialdehyde dehydrogenase / glutarate-semialdehyde dehydrogenase: gabD, WS51_05260.
- Nicotinate D-ribonucleotide <=> Nicotinate. Nicotinate D-ribonucleotide + Diphosphate + ADP + Orthophosphate <=> Nicotinate + 5-Phospho-alpha-D-ribose 1-diphosphate + ATP + H2O + H+ (R01724, EC 6.3.4.21). Catalysed by nicotinate phosphoribosyltransferase: WS51_15755, WS51_27575.
- Nicotinate D-ribonucleotide => Nicotinate D-ribonucleoside. Nicotinate D-ribonucleotide + H2O <=> Nicotinate D-ribonucleoside + Orthophosphate (R03346, EC 3.1.3.5). Catalysed by 5'/3'-nucleotidase: WS51_00725, WS51_19515.
- NAD+ => Nicotinamide. NAD+ + H2O <=> Nicotinamide + ADP-ribose (R00102, EC 3.2.2.5). Catalysed by NAD(P)(+) glycohydrolase toxin Tse6: WS51_08385.
- Nicotinamide => Nicotinate. Nicotinamide + H2O <=> Nicotinate + Ammonia (R01268, EC 3.5.1.19). Catalysed by nicotinamidase/pyrazinamidase: WS51_19910.
- Nicotinamide D-ribonucleotide <=> NAD+. ATP + Nicotinamide D-ribonucleotide <=> Diphosphate + NAD+ (R00137, EC 2.7.7.1, 2.7.7.18). Catalysed by nicotinate-nucleotide adenylyltransferase: WS51_21870; bifunctional NMN adenylyltransferase/nudix hydrolase: WS51_07775.
- NAD+ => NADP+. ATP + NAD+ <=> ADP + NADP+ (R00104, EC 2.7.1.23). Catalysed by NAD+ kinase: ppnK (WS51_14020).
- NAD+ <=> NADP+. NADPH + NAD+ + H+ <=> NADP+ + NADH + H+ (R13176, EC 7.1.1.1). Catalysed by proton-translocating NAD(P)+ transhydrogenase subunit alpha: pntA (WS51_26450); proton-translocating NAD(P)+ transhydrogenase subunit beta: pntB (WS51_26445).
- Nicotinamide D-ribonucleotide <=> Nicotinamide. Nicotinamide D-ribonucleotide + Diphosphate <=> Nicotinamide + 5-Phospho-alpha-D-ribose 1-diphosphate (R01271, EC 2.4.2.12). Catalysed by nicotinamide phosphoribosyltransferase: WS51_07770.
- Nicotinamide D-ribonucleotide => Nicotinate D-ribonucleotide. Nicotinamide D-ribonucleotide + H2O <=> Nicotinate D-ribonucleotide + Ammonia (R02322, EC 3.5.1.42). Catalysed by nicotinamide-nucleotide amidase: WS51_13485.
- Nicotinamide D-ribonucleotide => Nicotinamide-beta-riboside. Nicotinamide D-ribonucleotide + H2O <=> Nicotinamide-beta-riboside + Orthophosphate (R02323, EC 3.1.3.5). Catalysed by 5'/3'-nucleotidase: WS51_00725, WS51_19515.

## Modules complete in this genome
- NAD biosynthesis, aspartate => quinolinate => NAD (M00115)
